RNA biosynthesis > RNA polymerase II-dependent transcription > transcription co-activation > TFIId complex > component TAF15
Spirodela polyrhiza, MapMan bin assignment (MapMan store resource 545)

Identifier: 15.3.4.2.10
Parent bin: RNA biosynthesis > RNA polymerase II-dependent transcription > transcription co-activation > TFIId complex

Genes assigned to this bin (1):
- spipo8g0024800
